One subsystem of EMBL GEMs Oceanobacillus damuensis PT 20, a genome-scale metabolic model of Oceanobacillus damuensis PT 20: 6 reactions and 4 genes.
The model file names no subsystems; reactions are grouped by the subsystem or pathway that their identifiers have in BiGG, VMH, KEGG or MetaCyc, so a group may be only a fragment of its pathway.

1. 4 hydroxyphenylacetate 3 monooxygenase FADH2, EC 1.14.14.9
   Flavin adenine dinucleotide reduced + O2 + 4-Hydroxyphenylacetate => Flavin adenine dinucleotide oxidized + H2O + 3-4-Dihydroxyphenylacetate  (cytosol)
   Genes: WP_067726945.1

2. 3 4 dihydroxyphenylacetate 2 3 dioxygenase, EC 1.13.11.15
   O2 + 3-4-Dihydroxyphenylacetate => H+ + 2-Hydroxy-5-carboxymethylmuconate-Semialdehyde  (cytosol)

3. 4 carboxy 2 hydroxymuconate 6 semialdehyde dehydrogenase, EC 1.2.1.60
   H2O + Nicotinamide adenine dinucleotide + 2-Hydroxy-5-carboxymethylmuconate-Semialdehyde => 2 H+ + Nicotinamide adenine dinucleotide - reduced + 5-Carboxymethyl-2-hydroxymuconate  (cytosol)
   Genes: WP_067726936.1

4. 5 carboxymethyl 2 hydroxymuconate delta isomerase, EC 5.3.3.10
   5-Carboxymethyl-2-hydroxymuconate => 5-Carboxy-2-oxohept-3-enedioate  (cytosol)

5. 5 carboxy 2 oxohept 3 enedioate decarboxylation
   H+ + 5-Carboxy-2-oxohept-3-enedioate => CO2 + 2-Hydroxyhepta-2-4-dienedioate  (cytosol)
   Genes: WP_067727148.1

6. 4 hydroxyphenylacetate 3 monooxygenase nadh, EC 1.14.14.9
   H+ + Nicotinamide adenine dinucleotide - reduced + O2 + 4-Hydroxyphenylacetate => H2O + Nicotinamide adenine dinucleotide + 3-4-Dihydroxyphenylacetate  (cytosol)
   Genes: WP_067726944.1 or WP_067726945.1 or (WP_067726944.1 and WP_067726945.1)

Genes: WP_067726945.1, WP_067726936.1, WP_067726944.1, WP_067727148.1

Subsystem: 4 hydroxyphenylacetate catabolism